Path2Models BMID000000140951: D-Glutamine and D-glutamate metabolism
Organism: Lodderomyces elongisporus (strain ATCC 11503 / CBS 2605 / JCM 1781 / NBRC 1676 / NRRL YB-4239)
3 reactions and 4 genes.
The model assigns no subsystems; reactions are grouped by the KEGG pathway of their KEGG reaction, so a group may be only a fragment of its pathway. Arrows are two-way because the pipeline did not curate directions.

- H2O + L-glutamine zwitterion ⇌ NH4(+) + L-glutamate in the intracellular. L-Glutamine amidohydrolase (EC 1.4.1.13, 1.4.7.1, 3.5.1.2, 3.5.1.38, 4.3.3.6, 6.3.5.4, 6.3.5.5), encoded by LELG_03466.
- H2O + NAD(+) + L-glutamate ⇌ H(+) + NADH(2-) + NH4(+) + 2-oxoglutarate in the intracellular. L-glutamate:NAD+ oxidoreductase (deaminating) (EC 1.4.1.2, 1.4.1.3, 1.4.1.4), encoded by LELG_01933 or LELG_04591 or LELG_00559.
- H2O + NADP(+) + L-glutamate ⇌ H(+) + NH4(+) + 2-oxoglutarate + NADPH in the intracellular. L-Glutamate:NADP+ oxidoreductase (deaminating) (EC 1.4.1.13, 1.4.1.2, 1.4.1.3, 1.4.1.4), encoded by LELG_04591 or LELG_00559 or LELG_01933.